# purine nucleoside phosphorylase deficiency pathway

Organism: Rattus rattus
Source: Rat Genome Database Pathway Ontology annotations
Evidence codes: ISO sequence orthology

A rather rare autosomal recessive immunodeficiency resulting from decreased T-cell function. Disruption of purine nucleoside phosphorylase results in an altered purine salvage pathway.

Genes annotated directly: ISO from SMPDB (35):
Nme6, Ada, Pnp, Paics, Entpd5, Gmpr, Dguok, Aprt, Gucy1b1, Ppat, Adsl, Gmps, Pde10a, Rrm2, Nudt5, Entpd8, Nudt2, Gda, Prps1l1, Atic, Pfas, Gart, Adss2, Impdh1, Ak1,
Gucy1a2, Xdh, Pde4d, Rrm1, Nt5c2, Itpa, Adcy10, Atad1, Ampd1, Hprt1

Identifier: PW:0001777
Synonyms: deficiency of inosine phosphorylase pathway; PNP deficiency pathway
Parent terms: is a inborn error of purine-pyrimidine metabolism pathway
